Organism: Canis familiaris

Inferred computationally, by protein orthology, from the curated human pathway; names of forms and residue numbers follow that pathway's proteins.

Steps, following the curated links (steps without a link are placed after those that make their inputs):

1. Activation of Rac1 by VAV2
Inputs: RAC1:GDP [cytosol] + GTP [cytosol]
Outputs: RAC1:GTP [plasma membrane] + GDP [cytosol]
Catalyst: phospho-VAV2 [cytosol], guanyl-nucleotide exchange factor activity
Where:
  RAC1:GDP = complex of GDP, RAC1
  RAC1:GTP = complex of RAC1, GTP
  phospho-VAV2: with O4'-phospho-L-tyrosine at 172
PMID: 15597056, 10818153
Leads to: step 2

2. Interaction of PAK1 with Rac1-GTP
Inputs: RAC1:GTP [plasma membrane] + PAK1 dimer [cytosol] + 2 ATP [cytosol]
Outputs: PAK1 [cytosol] + pPAK1:Rac1-GTP [cytosol] + 2 ADP [cytosol]
Catalyst: PAK1 [cytosol], protein serine/threonine kinase activity (EC 2.7.11.-)
Where:
  PAK1 dimer = complex of 2 PAK1
  pPAK1:Rac1-GTP = complex of RAC1:GTP, phospho-PAK1
  phospho-PAK1: with O-phospho-L-serine at 144, O-phospho-L-threonine at 423
PMID: 9351825, 15597056

3. MAP2K2 phosphorylates MAPK1
Inputs: p-S,T-MAP2K2:MAPK1 + 2 ATP
Outputs: p-S,T-MAP2K2:p-T,Y-MAPK1 + 2 ADP
Location: cytosol
Catalyst: p-S,T-MAP2K2:MAPK1, protein serine/threonine kinase activity (active unit: p-S,T-MAP2K2) (EC 2.7.11.-)
Where:
  p-S,T-MAP2K2:MAPK1 = complex of p-S,T-MAP2K2, MAPK1
  p-S,T-MAP2K2: with O-phospho-L-serine, O-phospho-L-threonine
  p-S,T-MAP2K2:p-T,Y-MAPK1 = complex of p-S,T-MAP2K2, phospho-MAPK1
  phospho-MAPK1: with O-phospho-L-threonine at 185, O4'-phospho-L-tyrosine at 187
PMID: 22177953, 8131746, 8388392
Follows, from another pathway: MAP2K2 binds MAPK1
Leads on, in another pathway, to: Dissociation of p-T,Y-MAPK1:p-S,T-MAP2K2

Participating genes (5): MAP2K2, MAPK1, PAK1, RAC1, VAV2

Name of the pathway: Signal transduction by L1
Reactome R-CFA-445144

Part of: L1CAM interactions

PMID: 10608864, 12721290, 17189949, 16597699, 15597056, 10818153